Organism: Phyllostachys edulis
Source: MapMan bin assignment (PLAZA 5.0)

Genes assigned to this bin (4):
PH02Gene12428 PH02Gene20943 PH02Gene26504 PH02Gene33680

MapMan bin: Coenzyme metabolism > tetrapyrrol biosynthesis > protoporphyrin IX formation > uroporphyrinogen III decarboxylase
Identifier: 7.12.4.1
Parent bin: Coenzyme metabolism > tetrapyrrol biosynthesis > protoporphyrin IX formation
